Organism: Alishewanella jeotgali KCTC 22429. Proteins placed by automatic annotation (unreviewed entries).

Member: enoyl-[acyl-carrier-protein] reductase (NADH) (EC 1.3.1.9); trans-2-enoyl-CoA reductase (NAD(+)) (EC 1.3.1.44). Genes: fabV (AJE_13150, H3ZGY0)
  a 2,3-saturated acyl-[ACP] + NAD(+) = a (2E)-enoyl-[ACP] + NADH + H(+) [RHEA:10240]
  a 2,3-saturated acyl-CoA + NAD(+) = a (2E)-enoyl-CoA + NADH + H(+) [RHEA:18177]
Member: beta-ketoacyl-[acyl-carrier-protein] synthase III (EC 2.3.1.180). Genes: fabH (AJE_16969, H3ZJ26)
  malonyl-[ACP] + acetyl-CoA + H(+) = 3-oxobutanoyl-[ACP] + CO2 + CoA [RHEA:12080]
Member: 3-hydroxyacyl-[acyl-carrier-protein] dehydratase (EC 4.2.1.59); trans-2-decenoyl-[acyl-carrier-protein] isomerase (EC 5.3.3.14). Genes: fabA (AJE_00540, H3Z9V7)
  a (3R)-hydroxyacyl-[ACP] = a (2E)-enoyl-[ACP] + H2O [RHEA:13097]
  (3R)-hydroxydecanoyl-[ACP] = (2E)-decenoyl-[ACP] + H2O [RHEA:41860]
  (2E)-decenoyl-[ACP] = (3Z)-decenoyl-[ACP] [RHEA:23568]
Member: 3-oxoacyl-[acyl-carrier-protein] reductase (EC 1.1.1.100). Genes: fabG (AJE_16979, H3ZJ28)
  a (3R)-hydroxyacyl-[ACP] + NADP(+) = a 3-oxoacyl-[ACP] + NADPH + H(+) [RHEA:17397]
Member: beta-ketoacyl-[acyl-carrier-protein] synthase I (EC 2.3.1.41). Genes: AJE_14265 (H3ZHJ5)
  a fatty acyl-[ACP] + malonyl-[ACP] + H(+) = a 3-oxoacyl-[ACP] + holo-[ACP] + CO2 [RHEA:22836]
  (3Z)-decenoyl-[ACP] + malonyl-[ACP] + H(+) = 3-oxo-(5Z)-dodecenoyl-[ACP] + holo-[ACP] + CO2 [RHEA:54940]
Member: beta-ketoacyl-[acyl-carrier-protein] synthase I (EC 2.3.1.41); beta-ketoacyl-[acyl-carrier-protein] synthase II (EC 2.3.1.179). Genes: AJE_16989 (H3ZJ30)
  a fatty acyl-[ACP] + malonyl-[ACP] + H(+) = a 3-oxoacyl-[ACP] + holo-[ACP] + CO2 [RHEA:22836]
  (9Z)-hexadecenoyl-[ACP] + malonyl-[ACP] + H(+) = 3-oxo-(11Z)-octadecenoyl-[ACP] + holo-[ACP] + CO2 [RHEA:55040]
Other members. Genes: AJE_12713 (H3ZGP3), acpP (AJE_16984, H3ZJ29)

Pathway: fatty acid biosynthesis (lipid metabolism) in Alishewanella jeotgali KCTC 22429.
